Aromatic amino acid biosynthesis in Halalkaliarchaeum desulfuricum AArc-Sl

Genome GCF_002952775.1 (Euryarchaeota); 15 of 23 orthologous groups present.

- AroD, 3-dehydroquinate dehydratase (COG0710; EC 4.2.1.10): AArcSl_RS09830 (WP_119818362.1, 233 aa)
- AroE, Shikimate 5-dehydrogenase (COG0169; EC 1.1.1.25): AArcSl_RS02950 (WP_119814807.1, 271 aa)
- AroK2, Archaeal shikimate kinase (COG1685; EC 2.7.1.71): AArcSl_RS04825 (WP_119815786.1, 286 aa)
- AroA, 5-enolpyruvylshikimate-3-phosphate synthase (COG0128; EC 2.5.1.19): AArcSl_RS13245 (WP_119820172.1, 459 aa)
- AroC, Chorismate synthase (COG0082; EC 4.2.3.5): AArcSl_RS13240 (WP_119820169.1, 395 aa)
- PheA, Chorismate mutase (COG1605; EC 5.4.99.5): AArcSl_RS04820 (WP_119815783.1, 111 aa)
- PheA2, Prephenate dehydratase (COG0077; EC 4.2.1.51): AArcSl_RS15300 (WP_119821140.1, 270 aa)
- TyrA, Prephenate dehydrogenase (COG0287; EC 1.3.1.12): AArcSl_RS14410 (WP_119820819.1, 271 aa)
- TrpE, Anthranilate/para-aminobenzoate synthases component I (COG0147): AArcSl_RS00395 (WP_119813648.1, 550 aa), AArcSl_RS06100 (WP_245883381.1, 538 aa)
- PabA, Anthranilate/para-aminobenzoate synthase component II (glutamine amidotransferase) (COG0512): AArcSl_RS00390 (WP_119813646.1, 239 aa), AArcSl_RS06095 (WP_119816444.1, 212 aa)
- TrpD, Anthranilate phosphoribosyltransferase glycosyltransferase domain (COG0547; EC 2.4.2.18): AArcSl_RS06110 (WP_217563505.1, 333 aa)
- TrpF, Phosphoribosylanthranilate isomerase (COG0135; EC 5.3.1.24): AArcSl_RS06105 (WP_119816447.1, 215 aa)
- TrpC, Indole-3-glycerol phosphate synthase (COG0134; EC 4.1.1.48): AArcSl_RS02455 (WP_119814530.1, 275 aa)
- TrpA, Tryptophan synthase alpha chain (COG0159; EC 4.2.1.20): AArcSl_RS02445 (WP_119814524.1, 313 aa)
- TrpB, Tryptophan synthase beta chain (COG0133; EC 4.2.1.20): AArcSl_RS02450 (WP_119814527.1, 424 aa), AArcSl_RS05905 (WP_119821755.1, 401 aa)
Not found in this genome: AroGA (COG2876), AroG1 (COG0722), AroG2 (COG3200), AroB (COG0337), AroQ (COG0757), AroK (COG0703), AroH (COG4401), TrpB2 (COG1350)
